Glycerol degradation via glycerol kinase pathway in Mucor circinelloides 1006PhL

Class: Polyol metabolism. Proteins placed by automatic annotation (unreviewed entries).

Sub-pathway: sn-glycerol 3-phosphate from glycerol
Step 1 of 1: glycerol kinase (EC 2.7.1.30). Genes: HMPREF1544_09764 (S2J1K4)
  glycerol + ATP = sn-glycerol 3-phosphate + ADP + H(+) [RHEA:21644]

Not placed at a step:
Other members. Genes: HMPREF1544_06082 (S2JAG9), HMPREF1544_04149 (S2JFH8), HMPREF1544_04605 (S2JJC6)
